Heme A biosynthesis in Terribacillus halophilus

Class: Porphyrin-containing compound metabolism. Proteins placed by automatic annotation (unreviewed entries).

Sub-pathway: heme A from heme O
Step 1 of 1: heme a synthase (EC 1.17.99.9). Genes: ctaA (SAMN05421663_103324, A0A1G6NJI5)
  Fe(II)-heme o + 2 A + H2O = Fe(II)-heme a + 2 AH2 [RHEA:63388]
